1,4-dihydroxy-2-naphthoate biosynthesis in Kosmotoga olearia TBF 19.5.1

Class: Quinol/quinone metabolism. Proteins placed by automatic annotation (unreviewed entries).

Other members. Genes: Kole_0682 (C5CFI0)
